A KEGG organism pathway
Organism: Culex quinquefasciatus (southern house mosquito) (Eukaryotes > Animals > Insects > Diptera)
The steps and any description are KEGG's general ones. This genome's genes are matched to them by orthology.

[Reactions]
* 1D-myo-Inositol 3-phosphate => myo-Inositol. 1D-myo-Inositol 3-phosphate + H2O <=> myo-Inositol + Orthophosphate (R01187, EC 3.1.3.25). Catalysed by myo-inositol-1(or 4)-monophosphatase: CpipJ_CPIJ016359, CpipJ_CPIJ016640, CpipJ_CPIJ019900, CpipJ_CPIJ019901.
* myo-Inositol + CDP-diacylglycerol => 1-Phosphatidyl-D-myo-inositol. CDP-diacylglycerol + myo-Inositol <=> CMP + 1-Phosphatidyl-D-myo-inositol (R01802, EC 2.7.8.11). Catalysed by CDP-diacylglycerol--inositol 3-phosphatidyltransferase: CpipJ_CPIJ003544.
* 1-Phosphatidyl-D-myo-inositol => 1,2-Diacyl-sn-glycerol + Inositol 1-phosphate. 1-Phosphatidyl-D-myo-inositol + H2O <=> Inositol 1-phosphate + 1,2-Diacyl-sn-glycerol (R03332, EC 3.1.4.11). Catalysed by phosphatidylinositol phospholipase C, gamma-1: CpipJ_CPIJ008193; phosphatidylinositol phospholipase C, beta: CpipJ_CPIJ000778, CpipJ_CPIJ008403; phosphatidylinositol phospholipase C, epsilon: CpipJ_CPIJ018676.
* Inositol 1-phosphate => myo-Inositol. Inositol 1-phosphate + H2O <=> myo-Inositol + Orthophosphate (R01185, EC 3.1.3.25). Catalysed by myo-inositol-1(or 4)-monophosphatase: CpipJ_CPIJ016359, CpipJ_CPIJ016640, CpipJ_CPIJ019900, CpipJ_CPIJ019901.
* 1,2-Diacyl-sn-glycerol => Phosphatidate. ATP + 1,2-Diacyl-sn-glycerol <=> ADP + Phosphatidate (R02240, EC 2.7.1.107). Catalysed by diacylglycerol kinase (ATP): CpipJ_CPIJ007371, CpipJ_CPIJ008985, CpipJ_CPIJ008992, CpipJ_CPIJ011876, CpipJ_CPIJ018790.
* Phosphatidate => CDP-diacylglycerol. CTP + Phosphatidate <=> Diphosphate + CDP-diacylglycerol (R01799, EC 2.7.7.41). Catalysed by phosphatidate cytidylyltransferase: CpipJ_CPIJ009904.
* 1-Phosphatidyl-D-myo-inositol => 1-Phosphatidyl-1D-myo-inositol 4-phosphate. ATP + 1-Phosphatidyl-D-myo-inositol <=> ADP + 1-Phosphatidyl-1D-myo-inositol 4-phosphate (R03361, EC 2.7.1.67). Catalysed by phosphatidylinositol 4-kinase A: CpipJ_CPIJ000714; phosphatidylinositol 4-kinase type 2: CpipJ_CPIJ016190; phosphatidylinositol 4-kinase B: CpipJ_CPIJ008596, CpipJ_CPIJ019027.
* 1-Phosphatidyl-1D-myo-inositol 4-phosphate => 1-Phosphatidyl-D-myo-inositol 4,5-bisphosphate. ATP + 1-Phosphatidyl-1D-myo-inositol 4-phosphate <=> ADP + 1-Phosphatidyl-D-myo-inositol 4,5-bisphosphate (R03469, EC 2.7.1.68). Catalysed by 1-phosphatidylinositol-4-phosphate 5-kinase: CpipJ_CPIJ006826.
* 1-Phosphatidyl-D-myo-inositol 4,5-bisphosphate => D-myo-Inositol 1,4,5-trisphosphate + 1,2-Diacyl-sn-glycerol. 1-Phosphatidyl-D-myo-inositol 4,5-bisphosphate + H2O <=> D-myo-Inositol 1,4,5-trisphosphate + 1,2-Diacyl-sn-glycerol (R03435, EC 3.1.4.11). Catalysed by phosphatidylinositol phospholipase C, gamma-1: CpipJ_CPIJ008193; phosphatidylinositol phospholipase C, beta: CpipJ_CPIJ000778, CpipJ_CPIJ008403; phosphatidylinositol phospholipase C, epsilon: CpipJ_CPIJ018676.
* D-myo-Inositol 1,4,5-trisphosphate => 1D-myo-Inositol 1,4-bisphosphate. D-myo-Inositol 1,4,5-trisphosphate + H2O <=> 1D-myo-Inositol 1,4-bisphosphate + Orthophosphate (R03394, EC 3.1.3.56). Catalysed by inositol polyphosphate 5-phosphatase INPP5A: CpipJ_CPIJ006698.
* 1D-myo-Inositol 1,4-bisphosphate => myo-Inositol 4-phosphate. 1D-myo-Inositol 1,3,4-trisphosphate + H2O <=> D-myo-Inositol 3,4-bisphosphate + Orthophosphate (R03427, EC 3.1.3.57). Catalysed by inositol polyphosphate 1-phosphatase: CpipJ_CPIJ015548.
* myo-Inositol 4-phosphate => myo-Inositol. myo-Inositol 4-phosphate + H2O <=> myo-Inositol + Orthophosphate (R01186, EC 3.1.3.25). Catalysed by myo-inositol-1(or 4)-monophosphatase: CpipJ_CPIJ016359, CpipJ_CPIJ016640, CpipJ_CPIJ019900, CpipJ_CPIJ019901.
* D-myo-Inositol 1,4,5-trisphosphate => 1D-myo-Inositol 1,3,4,5-tetrakisphosphate. ATP + D-myo-Inositol 1,4,5-trisphosphate <=> ADP + 1D-myo-Inositol 1,3,4,5-tetrakisphosphate (R03433, EC 2.7.1.127). Catalysed by 1D-myo-inositol-triphosphate 3-kinase: CpipJ_CPIJ001991, CpipJ_CPIJ001992, CpipJ_CPIJ012003.
* 1D-myo-Inositol 1,3,4,5-tetrakisphosphate => 1D-myo-Inositol 1,3,4-trisphosphate. 1D-myo-Inositol 1,3,4,5-tetrakisphosphate + H2O <=> 1D-myo-Inositol 1,3,4-trisphosphate + Orthophosphate (R03430, EC 3.1.3.56). Catalysed by inositol polyphosphate 5-phosphatase INPP5A: CpipJ_CPIJ006698.
* 1D-myo-Inositol 1,3,4-trisphosphate => D-myo-Inositol 3,4-bisphosphate. 1D-myo-Inositol 1,4-bisphosphate + H2O <=> myo-Inositol 4-phosphate + Orthophosphate (R03393, EC 3.1.3.57). Catalysed by inositol polyphosphate 1-phosphatase: CpipJ_CPIJ015548.
* 1D-myo-Inositol 1,3,4,6-tetrakisphosphate => 1D-myo-Inositol 1,3,4,5,6-pentakisphosphate. ATP + 1D-myo-Inositol 1,3,4,6-tetrakisphosphate <=> ADP + 1D-myo-Inositol 1,3,4,5,6-pentakisphosphate (R03478, EC 2.7.1.140). Catalysed by inositol-polyphosphate multikinase: CpipJ_CPIJ006477, CpipJ_CPIJ016779.
* 1D-myo-Inositol 1,3,4,5,6-pentakisphosphate => Phytic acid. Phytic acid + ADP <=> 1D-myo-Inositol 1,3,4,5,6-pentakisphosphate + ATP (R05202, EC 2.7.1.158). Catalysed by inositol-pentakisphosphate 2-kinase: CpipJ_CPIJ001957.
* Phytic acid => 1-Diphosinositol pentakisphosphate. ATP + Phytic acid <=> ADP + 1-Diphosinositol pentakisphosphate (R05799, EC 2.7.4.24). Catalysed by inositol-hexakisphosphate/diphosphoinositol-pentakisphosphate 1-kinase: CpipJ_CPIJ012460.
* 1-Diphosinositol pentakisphosphate => 1D-myo-Inositol 1,5-bis(diphosphate) 2,3,4,6-tetrakisphosphate. ATP + 1-Diphosinositol pentakisphosphate <=> ADP + 1D-myo-Inositol 1,5-bis(diphosphate) 2,3,4,6-tetrakisphosphate (R10548, EC 2.7.4.21). Catalysed by inositol-hexakisphosphate 5-kinase: CpipJ_CPIJ015062.
* Phytic acid => 5-PP-InsP5. ATP + Phytic acid <=> ADP + 5-PP-InsP5 (R09087, EC 2.7.4.21). Catalysed by inositol-hexakisphosphate 5-kinase: CpipJ_CPIJ015062.
* 5-PP-InsP5 => 1D-myo-Inositol 1,5-bis(diphosphate) 2,3,4,6-tetrakisphosphate. ATP + 5-PP-InsP5 <=> ADP + 1D-myo-Inositol 1,5-bis(diphosphate) 2,3,4,6-tetrakisphosphate (R08964, EC 2.7.4.24). Catalysed by inositol-hexakisphosphate/diphosphoinositol-pentakisphosphate 1-kinase: CpipJ_CPIJ012460.
* 1D-myo-Inositol 1,3,4-trisphosphate => D-myo-Inositol 1,3-bisphosphate. 1D-myo-Inositol 1,3,4-trisphosphate + H2O <=> D-myo-Inositol 1,3-bisphosphate + Orthophosphate (R10950, EC 3.1.3.66). Catalysed by inositol polyphosphate-4-phosphatase: CpipJ_CPIJ018996.
* 1D-myo-Inositol 1,3,4,5-tetrakisphosphate => 1D-myo-Inositol 1,3,4,5,6-pentakisphosphate. ATP + 1D-myo-Inositol 1,3,4,5-tetrakisphosphate <=> ADP + 1D-myo-Inositol 1,3,4,5,6-pentakisphosphate (R10953, EC 2.7.1.151). Catalysed by inositol-polyphosphate multikinase: CpipJ_CPIJ006477, CpipJ_CPIJ016779.
* D-myo-Inositol 1,4,5-trisphosphate => 1D-myo-Inositol 1,4,5,6-tetrakisphosphate. ATP + D-myo-Inositol 1,4,5-trisphosphate <=> ADP + 1D-myo-Inositol 1,4,5,6-tetrakisphosphate (R05800, EC 2.7.1.151). Catalysed by inositol-polyphosphate multikinase: CpipJ_CPIJ006477, CpipJ_CPIJ016779.
* 1D-myo-Inositol 1,4,5,6-tetrakisphosphate => 1D-myo-Inositol 1,3,4,5,6-pentakisphosphate. ATP + 1D-myo-Inositol 1,4,5,6-tetrakisphosphate <=> ADP + 1D-myo-Inositol 1,3,4,5,6-pentakisphosphate (R05801, EC 2.7.1.151). Catalysed by inositol-polyphosphate multikinase: CpipJ_CPIJ006477, CpipJ_CPIJ016779.
* 1-Phosphatidyl-D-myo-inositol 4,5-bisphosphate => 1-Phosphatidyl-1D-myo-inositol 4-phosphate. 1-Phosphatidyl-D-myo-inositol 4,5-bisphosphate + H2O <=> 1-Phosphatidyl-1D-myo-inositol 4-phosphate + Orthophosphate (R04404, EC 3.1.3.36). Catalysed by inositol polyphosphate 5-phosphatase INPP5B/F: CpipJ_CPIJ010212; inositol polyphosphate 5-phosphatase INPP5E: CpipJ_CPIJ002259; synaptojanin: CpipJ_CPIJ002194.
* 1-Phosphatidyl-1D-myo-inositol 4-phosphate => 1-Phosphatidyl-1D-myo-inositol 3,4-bisphosphate. ATP + 1-Phosphatidyl-1D-myo-inositol 4-phosphate <=> ADP + 1-Phosphatidyl-1D-myo-inositol 3,4-bisphosphate (R05795, EC 2.7.1.154). Catalysed by phosphatidylinositol-4-phosphate 3-kinase: CpipJ_CPIJ003365; phosphoinositide-3-kinase regulatory subunit alpha/beta/delta: CpipJ_CPIJ011236, CpipJ_CPIJ018151.
* 1-Phosphatidyl-1D-myo-inositol 3,4-bisphosphate => 1-Phosphatidyl-1D-myo-inositol 3-phosphate. D-myo-Inositol 3,4-bisphosphate + H2O <=> 1D-myo-Inositol 3-phosphate + Orthophosphate (R04372, EC 3.1.3.66). Catalysed by inositol polyphosphate-4-phosphatase: CpipJ_CPIJ018996.
* 1-Phosphatidyl-1D-myo-inositol 3-phosphate => 1-Phosphatidyl-D-myo-inositol. 1-Phosphatidyl-1D-myo-inositol 3-phosphate + H2O <=> 1-Phosphatidyl-D-myo-inositol + Orthophosphate (R03363, EC 3.1.3.67). Catalysed by phosphatidylinositol-3,4,5-trisphosphate 3-phosphatase and dual-specificity protein phosphatase PTEN: CpipJ_CPIJ008808.
* 1-Phosphatidyl-D-myo-inositol => 1-Phosphatidyl-1D-myo-inositol 3-phosphate. ATP + 1-Phosphatidyl-D-myo-inositol <=> ADP + 1-Phosphatidyl-1D-myo-inositol 3-phosphate (R03362, EC 2.7.1.137, 2.7.1.154). Catalysed by phosphatidylinositol 3-kinase: CpipJ_CPIJ002386; phosphatidylinositol-4-phosphate 3-kinase: CpipJ_CPIJ003365; phosphoinositide-3-kinase regulatory subunit alpha/beta/delta: CpipJ_CPIJ011236, CpipJ_CPIJ018151.
* 1-Phosphatidyl-1D-myo-inositol 3,5-bisphosphate => 1-Phosphatidyl-1D-myo-inositol 5-phosphate. 1-Phosphatidyl-1D-myo-inositol 3,5-bisphosphate + H2O <=> 1-Phosphatidyl-1D-myo-inositol 5-phosphate + Orthophosphate (R10928, EC 3.1.3.95). Catalysed by myotubularin-related protein 1/2: CpipJ_CPIJ006851; myotubularin-related protein 3/4: CpipJ_CPIJ007313; myotubularin-related protein 6/7/8: CpipJ_CPIJ000006; myotubularin-related protein 14: CpipJ_CPIJ000895.
* 1-Phosphatidyl-D-myo-inositol 4,5-bisphosphate => Phosphatidylinositol-3,4,5-trisphosphate. ATP + 1-Phosphatidyl-D-myo-inositol 4,5-bisphosphate <=> ADP + Phosphatidylinositol-3,4,5-trisphosphate (R04545, EC 2.7.1.153). Catalysed by phosphatidylinositol-4,5-bisphosphate 3-kinase catalytic subunit alpha/beta/delta: CpipJ_CPIJ005543; phosphoinositide-3-kinase regulatory subunit alpha/beta/delta: CpipJ_CPIJ011236, CpipJ_CPIJ018151.
* Phosphatidylinositol-3,4,5-trisphosphate => 1-Phosphatidyl-D-myo-inositol 4,5-bisphosphate. Phosphatidylinositol-3,4,5-trisphosphate + H2O <=> 1-Phosphatidyl-D-myo-inositol 4,5-bisphosphate + Orthophosphate (R04513, EC 3.1.3.67). Catalysed by phosphatidylinositol-3,4,5-trisphosphate 3-phosphatase and dual-specificity protein phosphatase PTEN: CpipJ_CPIJ008808.
* 1-Phosphatidyl-D-myo-inositol 4,5-bisphosphate => 1-Phosphatidyl-1D-myo-inositol 5-phosphate. 1-Phosphatidyl-D-myo-inositol 4,5-bisphosphate + H2O <=> 1-Phosphatidyl-1D-myo-inositol 5-phosphate + Orthophosphate (R08981, EC 3.1.3.78). Catalysed by phosphatidylinositol-4,5-bisphosphate 4-phosphatase: CpipJ_CPIJ009913.
* Phosphatidylinositol-3,4,5-trisphosphate => 1-Phosphatidyl-1D-myo-inositol 3,4-bisphosphate. Phosphatidylinositol-3,4,5-trisphosphate + H2O <=> 1-Phosphatidyl-1D-myo-inositol 3,4-bisphosphate + Orthophosphate (R09827, EC 3.1.3.36). Catalysed by inositol polyphosphate 5-phosphatase INPP5B/F: CpipJ_CPIJ010212; inositol polyphosphate 5-phosphatase INPP5E: CpipJ_CPIJ002259; synaptojanin: CpipJ_CPIJ002194.
* 1-Phosphatidyl-1D-myo-inositol 4-phosphate => 1,2-Diacyl-sn-glycerol + 1D-myo-Inositol 1,4-bisphosphate. 1-Phosphatidyl-1D-myo-inositol 4-phosphate + H2O <=> 1D-myo-Inositol 1,4-bisphosphate + 1,2-Diacyl-sn-glycerol (R10952, EC 3.1.4.11). Catalysed by phosphatidylinositol phospholipase C, gamma-1: CpipJ_CPIJ008193; phosphatidylinositol phospholipase C, beta: CpipJ_CPIJ000778, CpipJ_CPIJ008403; phosphatidylinositol phospholipase C, epsilon: CpipJ_CPIJ018676.
* 1-Phosphatidyl-1D-myo-inositol 4-phosphate => 1-Phosphatidyl-D-myo-inositol. 1-Phosphatidyl-1D-myo-inositol 4-phosphate + H2O <=> 1-Phosphatidyl-D-myo-inositol + Orthophosphate (R11680, EC 3.1.3.-). Catalysed by phosphatidylinositol 4-phosphatase: CpipJ_CPIJ011522; phosphatidylinositol 4-phosphatase: CpipJ_CPIJ009674, CpipJ_CPIJ009675.

[Other genes on the map]
* CpipJ_CPIJ003326: myo inositol monophosphatase [K15759; EC 3.1.3.7]
* CpipJ_CPIJ012217: inositol 1,4,5-trisphosphate receptor [K04958]
* CpipJ_CPIJ007602: calmodulin [K02183]
* CpipJ_CPIJ009730: calmodulin [K02183]
* CpipJ_CPIJ011379: calmodulin [K02183]
* CpipJ_CPIJ015810: calcium-binding protein E63-1 [K02183]
* CpipJ_CPIJ015812: calcium-binding protein E63-1 [K02183]
* CpipJ_CPIJ017380: calmodulin [K02183]
* CpipJ_CPIJ018366: calmodulin [K02183]
* CpipJ_CPIJ019224: calmodulin [K02183]
* CpipJ_CPIJ019225: calmodulin [K02183]

This pathway is Phosphatidylinositol signaling system - Culex quinquefasciatus (southern house mosquito).
KEGG pathway cqu04070
Class: Environmental Information Processing > Signal transduction
